Organism: Brassica rapa
Source: PlantRegMap (part 2 of 2)
Method: promoter motif matches that lie in conserved elements or pass the FunTFBS conservation filter

Targets with a motif in a conserved element, continued:
LOC103844080 LOC103844115 LOC103844116 LOC103844133 LOC103844152 LOC103844178 LOC103844192 LOC103844194 LOC103844206 LOC103844219 LOC103844233 LOC103844234 LOC103844239 LOC103844289 LOC103844290 LOC103844332 LOC103844367 LOC103844400 LOC103844401 LOC103844415 LOC103844488 LOC103844513 LOC103844515 LOC103844582 LOC103844593
LOC103844620 LOC103844636 LOC103844699 LOC103844736 LOC103844749 LOC103844789 LOC103844839 LOC103844841 LOC103844845 LOC103844967 LOC103844969 LOC103844986 LOC103844997 LOC103845000 LOC103845003 LOC103845095 LOC103845103 LOC103845181 LOC103845218 LOC103845221 LOC103845224 LOC103845228 LOC103845233 LOC103845247 LOC103845248
LOC103845249 LOC103845272 LOC103845296 LOC103845307 LOC103845328 LOC103845380 LOC103845414 LOC103845418 LOC103845425 LOC103845449 LOC103845457 LOC103845461 LOC103845464 LOC103845493 LOC103845511 LOC103845519 LOC103845524 LOC103845554 LOC103845603 LOC103845612 LOC103845613 LOC103845623 LOC103845651 LOC103845652 LOC103845672
LOC103845691 LOC103845700 LOC103845708 LOC103845712 LOC103845758 LOC103845777 LOC103845804 LOC103845812 LOC103845822 LOC103845826 LOC103845852 LOC103845888 LOC103845896 LOC103845980 LOC103846023 LOC103846031 LOC103846080 LOC103846087 LOC103846100 LOC103846139 LOC103846141 LOC103846190 LOC103846201 LOC103846208 LOC103846231
LOC103846256 LOC103846283 LOC103846284 LOC103846285 LOC103846289 LOC103846293 LOC103846299 LOC103846300 LOC103846309 LOC103846374 LOC103846377 LOC103846383 LOC103846388 LOC103846395 LOC103846400 LOC103846403 LOC103846452 LOC103846468 LOC103846476 LOC103846479 LOC103846520 LOC103846535 LOC103846549 LOC103846579 LOC103846584
LOC103846587 LOC103846625 LOC103846648 LOC103846649 LOC103846700 LOC103846702 LOC103846752 LOC103846757 LOC103846782 LOC103846783 LOC103846802 LOC103846817 LOC103846894 LOC103846902 LOC103846943 LOC103846955 LOC103846975 LOC103846977 LOC103846991 LOC103847063 LOC103847086 LOC103847109 LOC103847121 LOC103847123 LOC103847147
LOC103847151 LOC103847158 LOC103847168 LOC103847173 LOC103847175 LOC103847181 LOC103847184 LOC103847190 LOC103847205 LOC103847227 LOC103847235 LOC103847236 LOC103847272 LOC103847286 LOC103847290 LOC103847307 LOC103847362 LOC103847388 LOC103847419 LOC103847420 LOC103847423 LOC103847434 LOC103847452 LOC103847483 LOC103847524
LOC103847541 LOC103847558 LOC103847564 LOC103847690 LOC103847799 LOC103847906 LOC103847914 LOC103847916 LOC103848014 LOC103848033 LOC103848046 LOC103848055 LOC103848069 LOC103848074 LOC103848086 LOC103848172 LOC103848174 LOC103848258 LOC103848356 LOC103848368 LOC103848411 LOC103848454 LOC103848458 LOC103848477 LOC103848478
LOC103848511 LOC103848569 LOC103848751 LOC103848811 LOC103848830 LOC103848842 LOC103848914 LOC103848939 LOC103848965 LOC103849071 LOC103849145 LOC103849146 LOC103849148 LOC103849206 LOC103849211 LOC103849227 LOC103849243 LOC103849253 LOC103849297 LOC103849359 LOC103849416 LOC103849485 LOC103849567 LOC103849642 LOC103849665
LOC103849667 LOC103849696 LOC103849767 LOC103849768 LOC103849773 LOC103849788 LOC103849807 LOC103849823 LOC103849855 LOC103849864 LOC103849901 LOC103850000 LOC103850004 LOC103850040 LOC103850055 LOC103850074 LOC103850138 LOC103850141 LOC103850158 LOC103850180 LOC103850233 LOC103850236 LOC103850285 LOC103850299 LOC103850308
LOC103850319 LOC103850337 LOC103850342 LOC103850348 LOC103850356 LOC103850396 LOC103850410 LOC103850415 LOC103850429 LOC103850449 LOC103850450 LOC103850454 LOC103850460 LOC103850471 LOC103850528 LOC103850549 LOC103850572 LOC103850575 LOC103850587 LOC103850602 LOC103850606 LOC103850608 LOC103850612 LOC103850617 LOC103850620
LOC103850651 LOC103850679 LOC103850681 LOC103850698 LOC103850699 LOC103850708 LOC103850710 LOC103850721 LOC103850727 LOC103850733 LOC103850779 LOC103850800 LOC103850804 LOC103850827 LOC103850830 LOC103850857 LOC103850866 LOC103850872 LOC103850875 LOC103850909 LOC103850935 LOC103850961 LOC103850974 LOC103850981 LOC103850985
LOC103850994 LOC103851009 LOC103851069 LOC103851073 LOC103851114 LOC103851121 LOC103851133 LOC103851184 LOC103851194 LOC103851206 LOC103851208 LOC103851210 LOC103851221 LOC103851226 LOC103851257 LOC103851268 LOC103851301 LOC103851319 LOC103851333 LOC103851347 LOC103851376 LOC103851385 LOC103851432 LOC103851434 LOC103851453
LOC103851481 LOC103851524 LOC103851526 LOC103851527 LOC103851530 LOC103851558 LOC103851562 LOC103851573 LOC103851606 LOC103851649 LOC103851651 LOC103851673 LOC103851692 LOC103851714 LOC103851720 LOC103851748 LOC103851752 LOC103851765 LOC103851788 LOC103851799 LOC103851841 LOC103851859 LOC103851867 LOC103851903 LOC103851924
LOC103851941 LOC103851973 LOC103851974 LOC103851987 LOC103852005 LOC103852010 LOC103852049 LOC103852050 LOC103852060 LOC103852223 LOC103852304 LOC103852481 LOC103852485 LOC103852543 LOC103852593 LOC103852603 LOC103852628 LOC103852683 LOC103852689 LOC103852706 LOC103852714 LOC103852717 LOC103852747 LOC103852786 LOC103852869
LOC103852944 LOC103852970 LOC103853027 LOC103853029 LOC103853045 LOC103853083 LOC103853089 LOC103853097 LOC103853153 LOC103853161 LOC103853163 LOC103853200 LOC103853240 LOC103853248 LOC103853276 LOC103853282 LOC103853303 LOC103853316 LOC103853336 LOC103853351 LOC103853406 LOC103853469 LOC103853471 LOC103853481 LOC103853567
LOC103853568 LOC103853584 LOC103853592 LOC103853624 LOC103853629 LOC103853645 LOC103853669 LOC103853691 LOC103853694 LOC103853778 LOC103853789 LOC103853790 LOC103853829 LOC103853830 LOC103853903 LOC103853936 LOC103853956 LOC103853962 LOC103854005 LOC103854060 LOC103854065 LOC103854100 LOC103854137 LOC103854166 LOC103854204
LOC103854213 LOC103854257 LOC103854267 LOC103854273 LOC103854315 LOC103854320 LOC103854324 LOC103854334 LOC103854362 LOC103854395 LOC103854446 LOC103854449 LOC103854496 LOC103854560 LOC103854589 LOC103854616 LOC103854633 LOC103854648 LOC103854684 LOC103854713 LOC103854765 LOC103854768 LOC103854779 LOC103854835 LOC103854859
LOC103854862 LOC103854863 LOC103854922 LOC103854937 LOC103854940 LOC103854978 LOC103854992 LOC103855036 LOC103855059 LOC103855068 LOC103855117 LOC103855122 LOC103855135 LOC103855136 LOC103855153 LOC103855167 LOC103855180 LOC103855195 LOC103855215 LOC103855224 LOC103855255 LOC103855268 LOC103855280 LOC103855290 LOC103855296
LOC103855304 LOC103855322 LOC103855408 LOC103855420 LOC103855428 LOC103855445 LOC103855449 LOC103855455 LOC103855458 LOC103855469 LOC103855520 LOC103855522 LOC103855586 LOC103855617 LOC103855618 LOC103855619 LOC103855622 LOC103855636 LOC103855637 LOC103855650 LOC103855761 LOC103855789 LOC103855798 LOC103855810 LOC103855811
LOC103855817 LOC103855880 LOC103855882 LOC103855929 LOC103855936 LOC103855964 LOC103855984 LOC103856024 LOC103856033 LOC103856045 LOC103856053 LOC103856054 LOC103856063 LOC103856080 LOC103856084 LOC103856085 LOC103856143 LOC103856236 LOC103856249 LOC103856268 LOC103856269 LOC103856304 LOC103856343 LOC103856355 LOC103856369
LOC103856405 LOC103856434 LOC103856447 LOC103856456 LOC103856487 LOC103856497 LOC103856511 LOC103856527 LOC103856528 LOC103856530 LOC103856539 LOC103856545 LOC103856554 LOC103856556 LOC103856559 LOC103856577 LOC103856612 LOC103856649 LOC103856703 LOC103856713 LOC103856741 LOC103856750 LOC103856869 LOC103856871 LOC103856880
LOC103856889 LOC103856912 LOC103856965 LOC103856969 LOC103856985 LOC103857038 LOC103857079 LOC103857182 LOC103857198 LOC103857222 LOC103857225 LOC103857241 LOC103857243 LOC103857301 LOC103857361 LOC103857373 LOC103857395 LOC103857402 LOC103857406 LOC103857472 LOC103857480 LOC103857483 LOC103857484 LOC103857489 LOC103857556
LOC103857597 LOC103857607 LOC103857608 LOC103857624 LOC103857646 LOC103857659 LOC103857670 LOC103857686 LOC103857745 LOC103857775 LOC103857785 LOC103857787 LOC103857802 LOC103857885 LOC103857886 LOC103857896 LOC103857933 LOC103857936 LOC103857962 LOC103858075 LOC103858108 LOC103858123 LOC103858127 LOC103858145 LOC103858227
LOC103858243 LOC103858343 LOC103858361 LOC103858372 LOC103858376 LOC103858419 LOC103858446 LOC103858515 LOC103858522 LOC103858536 LOC103858545 LOC103858552 LOC103858565 LOC103858583 LOC103858685 LOC103858687 LOC103858708 LOC103858745 LOC103858760 LOC103858780 LOC103858840 LOC103858848 LOC103858885 LOC103858887 LOC103858892
LOC103858915 LOC103858984 LOC103858995 LOC103858996 LOC103859022 LOC103859042 LOC103859055 LOC103859062 LOC103859064 LOC103859070 LOC103859085 LOC103859102 LOC103859109 LOC103859121 LOC103859125 LOC103859128 LOC103859135 LOC103859191 LOC103859192 LOC103859195 LOC103859197 LOC103859198 LOC103859235 LOC103859254 LOC103859287
LOC103859288 LOC103859293 LOC103859294 LOC103859302 LOC103859309 LOC103859319 LOC103859322 LOC103859327 LOC103859331 LOC103859353 LOC103859388 LOC103859391 LOC103859402 LOC103859410 LOC103859411 LOC103859413 LOC103859453 LOC103859454 LOC103859518 LOC103859538 LOC103859570 LOC103859616 LOC103859623 LOC103859627 LOC103859647
LOC103859651 LOC103859653 LOC103859661 LOC103859688 LOC103859721 LOC103859748 LOC103859752 LOC103859759 LOC103859770 LOC103859808 LOC103859818 LOC103859830 LOC103859834 LOC103859844 LOC103859846 LOC103859869 LOC103859886 LOC103859887 LOC103859895 LOC103859958 LOC103859959 LOC103859988 LOC103860007 LOC103860018 LOC103860026
LOC103860037 LOC103860039 LOC103860097 LOC103860098 LOC103860124 LOC103860154 LOC103860157 LOC103860158 LOC103860192 LOC103860202 LOC103860260 LOC103860267 LOC103860274 LOC103860312 LOC103860317 LOC103860359 LOC103860386 LOC103860412 LOC103860415 LOC103860443 LOC103860462 LOC103860488 LOC103860523 LOC103860524 LOC103860553
LOC103860557 LOC103860558 LOC103860637 LOC103860639 LOC103860653 LOC103860706 LOC103860712 LOC103860738 LOC103860746 LOC103860749 LOC103860803 LOC103860812 LOC103860826 LOC103860860 LOC103860861 LOC103860871 LOC103860891 LOC103860892 LOC103860899 LOC103860907 LOC103860908 LOC103860910 LOC103860926 LOC103860944 LOC103861020
LOC103861038 LOC103861051 LOC103861057 LOC103861077 LOC103861149 LOC103861219 LOC103861234 LOC103861245 LOC103861246 LOC103861254 LOC103861294 LOC103861296 LOC103861327 LOC103861332 LOC103861350 LOC103861441 LOC103861456 LOC103861482 LOC103861490 LOC103861496 LOC103861503 LOC103861508 LOC103861512 LOC103861535 LOC103861568
LOC103861570 LOC103861579 LOC103861600 LOC103861602 LOC103861612 LOC103861624 LOC103861630 LOC103861650 LOC103861667 LOC103861694 LOC103861705 LOC103861722 LOC103861749 LOC103861770 LOC103861827 LOC103861858 LOC103861891 LOC103862038 LOC103862101 LOC103862112 LOC103862114 LOC103862122 LOC103862123 LOC103862145 LOC103862165
LOC103862212 LOC103862233 LOC103862335 LOC103862351 LOC103862372 LOC103862382 LOC103862401 LOC103862407 LOC103862411 LOC103862412 LOC103862431 LOC103862456 LOC103862477 LOC103862481 LOC103862482 LOC103862486 LOC103862489 LOC103862497 LOC103862587 LOC103862631 LOC103862642 LOC103862679 LOC103862682 LOC103862717 LOC103862718
LOC103862720 LOC103862723 LOC103862729 LOC103862746 LOC103862844 LOC103862857 LOC103862885 LOC103862991 LOC103862995 LOC103863017 LOC103863033 LOC103863123 LOC103863124 LOC103863134 LOC103863221 LOC103863261 LOC103863270 LOC103863294 LOC103863315 LOC103863405 LOC103863424 LOC103863425 LOC103863426 LOC103863427 LOC103863428
LOC103863483 LOC103863485 LOC103863495 LOC103863507 LOC103863603 LOC103863605 LOC103863629 LOC103863744 LOC103863771 LOC103863781 LOC103863793 LOC103863802 LOC103863841 LOC103863868 LOC103863898 LOC103863943 LOC103863944 LOC103863951 LOC103864003 LOC103864013 LOC103864015 LOC103864030 LOC103864032 LOC103864062 LOC103864088
LOC103864093 LOC103864108 LOC103864139 LOC103864153 LOC103864154 LOC103864160 LOC103864168 LOC103864169 LOC103864199 LOC103864256 LOC103864260 LOC103864263 LOC103864264 LOC103864265 LOC103864284 LOC103864291 LOC103864292 LOC103864295 LOC103864339 LOC103864343 LOC103864351 LOC103864353 LOC103864356 LOC103864425 LOC103864460
LOC103864465 LOC103864472 LOC103864541 LOC103864665 LOC103864699 LOC103864713 LOC103864717 LOC103864723 LOC103864741 LOC103864743 LOC103864788 LOC103864834 LOC103864853 LOC103864866 LOC103864873 LOC103864931 LOC103864952 LOC103864962 LOC103865027 LOC103865038 LOC103865090 LOC103865097 LOC103865112 LOC103865132 LOC103865173
LOC103865217 LOC103865246 LOC103865249 LOC103865283 LOC103865294 LOC103865327 LOC103865330 LOC103865340 LOC103865352 LOC103865356 LOC103865411 LOC103865428 LOC103865438 LOC103865457 LOC103865481 LOC103865484 LOC103865496 LOC103865528 LOC103865556 LOC103865559 LOC103865588 LOC103865589 LOC103865591 LOC103865604 LOC103865654
LOC103865678 LOC103865683 LOC103865704 LOC103865709 LOC103865723 LOC103865746 LOC103865747 LOC103865774 LOC103865802 LOC103865806 LOC103865810 LOC103865823 LOC103865828 LOC103865835 LOC103865840 LOC103865867 LOC103865906 LOC103865907 LOC103865917 LOC103865964 LOC103865990 LOC103865991 LOC103866088 LOC103866098 LOC103866102
LOC103866103 LOC103866104 LOC103866193 LOC103866207 LOC103866241 LOC103866272 LOC103866282 LOC103866289 LOC103866306 LOC103866309 LOC103866321 LOC103866329 LOC103866357 LOC103866365 LOC103866366 LOC103866388 LOC103866402 LOC103866405 LOC103866406 LOC103866446 LOC103866460 LOC103866462 LOC103866471 LOC103866480 LOC103866482
LOC103866490 LOC103866494 LOC103866495 LOC103866559 LOC103866584 LOC103866607 LOC103866623 LOC103866632 LOC103866643 LOC103866654 LOC103866680 LOC103866691 LOC103866694 LOC103866703 LOC103866713 LOC103866714 LOC103866759 LOC103866766 LOC103866774 LOC103866775 LOC103866791 LOC103866792 LOC103866807 LOC103866821 LOC103866857
LOC103866868 LOC103866877 LOC103866885 LOC103866896 LOC103866930 LOC103866931 LOC103866935 LOC103866942 LOC103866943 LOC103866946 LOC103866981 LOC103866990 LOC103866993 LOC103867010 LOC103867050 LOC103867052 LOC103867058 LOC103867060 LOC103867071 LOC103867083 LOC103867103 LOC103867114 LOC103867135 LOC103867175 LOC103867182
LOC103867200 LOC103867243 LOC103867264 LOC103867272 LOC103867321 LOC103867329 LOC103867344 LOC103867345 LOC103867358 LOC103867359 LOC103867360 LOC103867371 LOC103867395 LOC103867398 LOC103867402 LOC103867418 LOC103867514 LOC103867521 LOC103867588 LOC103867589 LOC103867618 LOC103867627 LOC103867629 LOC103867700 LOC103867702
LOC103867710 LOC103867711 LOC103867715 LOC103867765 LOC103867788 LOC103867839 LOC103867854 LOC103867867 LOC103867877 LOC103867900 LOC103867951 LOC103867968 LOC103867973 LOC103868046 LOC103868049 LOC103868064 LOC103868110 LOC103868135 LOC103868150 LOC103868192 LOC103868194 LOC103868220 LOC103868237 LOC103868242 LOC103868272
LOC103868279 LOC103868409 LOC103868500 LOC103868550 LOC103868558 LOC103868606 LOC103868617 LOC103868618 LOC103868620 LOC103868649 LOC103868655 LOC103868723 LOC103868725 LOC103868741 LOC103868789 LOC103868816 LOC103868837 LOC103868865 LOC103868905 LOC103868918 LOC103868924 LOC103868925 LOC103868926 LOC103868931 LOC103868942
LOC103868950 LOC103868951 LOC103868982 LOC103869040 LOC103869084 LOC103869085 LOC103869113 LOC103869116 LOC103869123 LOC103869160 LOC103869200 LOC103869208 LOC103869211 LOC103869235 LOC103869236 LOC103869238 LOC103869362 LOC103869374 LOC103869377 LOC103869412 LOC103869422 LOC103869454 LOC103869481 LOC103869485 LOC103869491
LOC103869503 LOC103869515 LOC103869530 LOC103869531 LOC103869555 LOC103869566 LOC103869567 LOC103869578 LOC103869601 LOC103869657 LOC103869669 LOC103869683 LOC103869688 LOC103869694 LOC103869701 LOC103869743 LOC103869749 LOC103869757 LOC103869796 LOC103869827 LOC103869834 LOC103869844 LOC103869882 LOC103869905 LOC103869940
LOC103869941 LOC103869952 LOC103870015 LOC103870046 LOC103870063 LOC103870067 LOC103870095 LOC103870102 LOC103870104 LOC103870140 LOC103870195 LOC103870199 LOC103870200 LOC103870207 LOC103870249 LOC103870262 LOC103870274 LOC103870278 LOC103870297 LOC103870298 LOC103870302 LOC103870305 LOC103870308 LOC103870327 LOC103870345
LOC103870346 LOC103870348 LOC103870371 LOC103870388 LOC103870389 LOC103870446 LOC103870447 LOC103870448 LOC103870449 LOC103870456 LOC103870466 LOC103870491 LOC103870511 LOC103870520 LOC103870533 LOC103870540 LOC103870544 LOC103870578 LOC103870581 LOC103870586 LOC103870596 LOC103870600 LOC103870609 LOC103870612 LOC103870624
LOC103870633 LOC103870646 LOC103870658 LOC103870706 LOC103870725 LOC103870733 LOC103870740 LOC103870742 LOC103870784 LOC103870808 LOC103870815 LOC103870829 LOC103870835 LOC103870837 LOC103870842 LOC103870843 LOC103870873 LOC103870895 LOC103870927 LOC103870929 LOC103870938 LOC103870951 LOC103870955 LOC103870973 LOC103870976
LOC103870980 LOC103870988 LOC103870995 LOC103871001 LOC103871011 LOC103871013 LOC103871020 LOC103871034 LOC103871069 LOC103871072 LOC103871093 LOC103871109 LOC103871151 LOC103871224 LOC103871228 LOC103871234 LOC103871244 LOC103871274 LOC103871282 LOC103871284 LOC103871291 LOC103871306 LOC103871347 LOC103871371 LOC103871373
LOC103871426 LOC103871434 LOC103871453 LOC103871455 LOC103871461 LOC103871466 LOC103871480 LOC103871514 LOC103871539 LOC103871554 LOC103871564 LOC103871585 LOC103871590 LOC103871591 LOC103871615 LOC103871623 LOC103871628 LOC103871656 LOC103871738 LOC103871761 LOC103871775 LOC103871813 LOC103871814 LOC103871838 LOC103871852
LOC103871868 LOC103871882 LOC103871932 LOC103871975 LOC103871983 LOC103871984 LOC103872022 LOC103872024 LOC103872035 LOC103872038 LOC103872046 LOC103872090 LOC103872124 LOC103872129 LOC103872208 LOC103872262 LOC103872306 LOC103872315 LOC103872323 LOC103872338 LOC103872342 LOC103872378 LOC103872396 LOC103872403 LOC103872404
LOC103872421 LOC103872422 LOC103872473 LOC103872477 LOC103872498 LOC103872509 LOC103872511 LOC103872539 LOC103872591 LOC103872617 LOC103872643 LOC103872656 LOC103872709 LOC103872715 LOC103872745 LOC103872752 LOC103872768 LOC103872785 LOC103872808 LOC103872835 LOC103872843 LOC103872846 LOC103872921 LOC103872936 LOC103872950
LOC103873014 LOC103873021 LOC103873036 LOC103873038 LOC103873054 LOC103873082 LOC103873088 LOC103873106 LOC103873128 LOC103873141 LOC103873170 LOC103873174 LOC103873188 LOC103873193 LOC103873224 LOC103873253 LOC103873278 LOC103873294 LOC103873295 LOC103873305 LOC103873310 LOC103873323 LOC103873331 LOC103873348 LOC103873367
LOC103873407 LOC103873416 LOC103873476 LOC103873486 LOC103873490 LOC103873494 LOC103873520 LOC103873533 LOC103873540 LOC103873553 LOC103873568 LOC103873726 LOC103873727 LOC103873735 LOC103873747 LOC103873754 LOC103873755 LOC103873761 LOC103873764 LOC103873768 LOC103873775 LOC103873801 LOC103873803 LOC103873826 LOC103873828
LOC103873845 LOC103873859 LOC103873861 LOC103873865 LOC103873881 LOC103873887 LOC103873897 LOC103873910 LOC103873913 LOC103873937 LOC103873938 LOC103873956 LOC103873957 LOC103873959 LOC103873979 LOC103873983 LOC103873992 LOC103874001 LOC103874002 LOC103874012 LOC103874033 LOC103874134 LOC103874144 LOC103874147 LOC103874199
LOC103874225 LOC103874299 LOC103874300 LOC103874335 LOC103874338 LOC103874343 LOC103874350 LOC103874363 LOC103874382 LOC103874395 LOC103874438 LOC103874464 LOC103874506 LOC103874518 LOC103874521 LOC103874525 LOC103874568 LOC103874579 LOC103874628 LOC103874630 LOC103874631 LOC103874675 LOC103874756 LOC103874757 LOC103874893
LOC103874907 LOC103874909 LOC103874988 LOC103874990 LOC103874992 LOC103875021 LOC103875055 LOC103875084 LOC103875095 LOC103875109 LOC103875164 LOC103875178 LOC103875220 LOC103875226 LOC103875241 LOC103875244 LOC103875247 LOC103875274 LOC103875289 LOC103875290 LOC103875321 LOC103875334 LOC103875341 LOC103875343 LOC103875412
LOC103875416 LOC103875460 MIR167A MIR167B TRNAA-AGC TRNAA-CGC TRNAA-UGC TRNAD-GUC TRNAE-CUC TRNAE-UUC TRNAF-GAA TRNAG-CCC TRNAG-GCC TRNAG-UCC TRNAH-GUG TRNAI-AAU TRNAI-UAU TRNAL-AAG TRNAP-AGG TRNAP-UGG TRNAR-ACG TRNAR-CCU TRNAS-AGA TRNAS-GCU TRNAS-UGA
TRNAT-AGU TRNAT-CGU TRNAT-UGU TRNAV-CAC TRNAV-GAC TRNAV-UAC TRNAY-GUA

Regulon: LOC103874400 targets
Product: ethylene-responsive transcription factor SHINE 3
